MapMan bin: Polyamine metabolism > putrescine biosynthesis > plastidial/nuclear pathway > agmatine iminohydrolase
Species: Hordeum vulgare
Database: MapMan bin assignment (PLAZA 5.0)
Identifier: 8.1.1.2
Parent bin: Polyamine metabolism > putrescine biosynthesis > plastidial/nuclear pathway

Genes assigned to this bin (2):
- Horvu_MOREX_2H01G487000
- Horvu_MOREX_5H01G325700
